Monoterpenoid biosynthesis in Tetzosporium hominis
Subsystem of 2020506.3 (emmamglass/ProbioticsAndWomensHealth), a genome-scale metabolic model of Tetzosporium hominis. It holds 4 reactions and 1 gene.
The model file names no subsystems; reactions are grouped by the subsystem or pathway that their identifiers have in BiGG, VMH, KEGG or MetaCyc, so a group may be only a fragment of its pathway.

- Limonene + NADPH + O2 + H+ → (-)-trans-Carveol + H2O + NADP in the cytosol. (-)-Limonene,NADPH:oxygen oxidoreductase (6-hydroxylating) (EC 1.14.13.48), encoded by ag:AAC25032.
- NADP + (-)-trans-Carveol ⇌ Carvol + NADPH + H+ in the cytosol. Carveol Dehydrogenase (EC 1.1.1.243), encoded by ag:AAC25032.
- NADPH + O2 + H+ + Limonene → Perillyl alcohol + H2O + NADP in the cytosol. (-)-Limonene,NADPH:oxygen oxidoreductase (7-hydroxylating) (EC 1.14.13.49), encoded by ag:AAC25032.
- H2O + Geranyldiphosphate ⇌ Fenchyl alcohol + PPi + H+ in the cytosol. Geranyl-Diphosphate Diphosphate-Lyase [Cyclizing, (-)-Endo-Fenchol-Forming] (EC 4.2.3.10), no gene assigned.